Other Amino Acid Metabolism in Aminiphilus circumscriptus DSM 16581
Subsystem of EMBL GEMs Aminiphilus circumscriptus DSM 16581, a genome-scale metabolic model of Aminiphilus circumscriptus DSM 16581. It holds 3 reactions and 3 genes.
The model file names no subsystems; reactions are grouped by the subsystem or pathway that their identifiers have in BiGG, VMH, KEGG or MetaCyc, so a group may be only a fragment of its pathway.

1. Choline dehydrogenase, EC 1.1.1.1
   Choline + NAD+ → Betaine aldehyde + H+ + NADH  (cytosol)
   Genes: WP_026368921.1

2. D amino acid oxidase, EC 1.4.3.3
   D-Alanine + H2O + O2 → Hydrogen peroxide + Ammonium + Pyruvate  (cytosol)
   Genes: WP_084460269.1

3. G glutamyltransferase, EC 2.3.2.2
   L-Alanine + Reduced glutathione → Cys-Gly + 5 L Glutamyl L alanine  (cytosol)
   Genes: WP_026369061.1

Genes: WP_026368921.1, WP_084460269.1, WP_026369061.1